MapMan bin: Nucleotide metabolism > purines > GMP biosynthesis > GMP synthetase (GMPS)
Species: Lactuca sativa
Database: MapMan bin assignment (PLAZA 5.0)
Identifier: 6.1.2.3
Parent bin: Nucleotide metabolism > purines > GMP biosynthesis

Genes assigned to this bin (2):
- Lsat_1_v5_gn_6_6601
- Lsat_1_v5_gn_3_6581
